Isopentenyl diphosphate biosynthesis via DXP pathway in Prochlorothrix hollandica PCC 9006 = CALU 1027

Class: Isoprenoid biosynthesis. Proteins placed by automatic annotation (unreviewed entries).

Sub-pathway: isopentenyl diphosphate from 1-deoxy-D-xylulose 5-phosphate
Step 1 of 6: 1-deoxy-D-xylulose-5-phosphate reductoisomerase (EC 1.1.1.267). Genes: dxr (PROH_06990, A0A0M2PT01)
  2-C-methyl-D-erythritol 4-phosphate + NADP(+) = 1-deoxy-D-xylulose 5-phosphate + NADPH + H(+) [RHEA:13717]
Step 2 of 6: 2-C-methyl-D-erythritol 4-phosphate cytidylyltransferase (EC 2.7.7.60). Genes: ispD (PROH_20925, A0A0M2PSL9)
  2-C-methyl-D-erythritol 4-phosphate + CTP + H(+) = 4-CDP-2-C-methyl-D-erythritol + diphosphate [RHEA:13429]
Step 3 of 6: 4-(cytidine 5'-diphospho)-2-C-methyl-D-erythritol kinase (EC 2.7.1.148). Genes: ispE (PROH_18055, A0A0M2PUE9)
  4-CDP-2-C-methyl-D-erythritol + ATP = 4-CDP-2-C-methyl-D-erythritol 2-phosphate + ADP + H(+) [RHEA:18437]
Step 4 of 6: 2-C-methyl-D-erythritol 2,4-cyclodiphosphate synthase (EC 4.6.1.12). Genes: ispF (PROH_03040, A0A0M2Q324)
  4-CDP-2-C-methyl-D-erythritol 2-phosphate = 2-C-methyl-D-erythritol 2,4-cyclic diphosphate + CMP [RHEA:23864]
Step 5 of 6: (E)-4-hydroxy-3-methylbut-2-enyl-diphosphate synthase (ferredoxin) (EC 1.17.7.1). Genes: ispG (PROH_05250, A0A0M2Q050)
  (2E)-4-hydroxy-3-methylbut-2-enyl diphosphate + 2 oxidized [2Fe-2S]-[ferredoxin] + H2O = 2-C-methyl-D-erythritol 2,4-cyclic diphosphate + 2 reduced [2Fe-2S]-[ferredoxin] + H(+) [RHEA:26119]
Step 6 of 6: 4-hydroxy-3-methylbut-2-enyl diphosphate reductase (EC 1.17.7.4). Genes: ispH (PROH_18345, A0A0M2PQB5)
  dimethylallyl diphosphate + 2 oxidized [2Fe-2S]-[ferredoxin] + H2O = (2E)-4-hydroxy-3-methylbut-2-enyl diphosphate + 2 reduced [2Fe-2S]-[ferredoxin] + 2 H(+) [RHEA:24825]
  isopentenyl diphosphate + 2 oxidized [2Fe-2S]-[ferredoxin] + H2O = (2E)-4-hydroxy-3-methylbut-2-enyl diphosphate + 2 reduced [2Fe-2S]-[ferredoxin] + 2 H(+) [RHEA:24488]
